Polypeptide chain elongation in Roseinatronobacter thiooxidans

Class: Protein biosynthesis. Proteins placed by automatic annotation (unreviewed entries).

Other members. Genes: efp (LY56_01649, A0A2W7R4L0)
